Organism: Saccharomonospora viridis DSM 43017. Proteins placed by automatic annotation (unreviewed entries).

Sub-pathway: spermidine from putrescine
Step 1 of 1: spermidine synthase (EC 2.5.1.16). Genes: speE (Svir_02190, C7MSU0), speE (Svir_24640, C7MZ91)
  S-adenosyl 3-(methylsulfanyl)propylamine + putrescine = S-methyl-5'-thioadenosine + spermidine + H(+) [RHEA:12721]

Pathway: spermidine biosynthesis (amine and polyamine biosynthesis) in Saccharomonospora viridis DSM 43017.
